Pantothenate/CoA biosynthesis in Amedibacterium intestinale 9CBEGH2

Genome GCF_010537335.1 (Erysipelotrichia); 3 of 13 orthologous groups present.

- CoaBC, Phosphopantothenoylcysteine synthetase (COG0452; EC 4.1.1.36;EC 6.3.2.5): A9CBEGH2_RS00580 (WP_115715530.1, 404 aa)
- CoaD, Phosphopantetheine adenylyltransferase (COG0669; EC 2.7.7.3): A9CBEGH2_RS04950 (WP_118362056.1, 157 aa)
- CoaE, Dephospho-CoA kinase (COG0237; EC 2.7.1.24): A9CBEGH2_RS02175 (WP_118277083.1, 192 aa)
Not found in this genome: PanB (COG0413), PanE (COG1893), PanD (COG0853), GadA (COG0076), PanC (COG0414), aPPS (COG1701), CoaA (COG1072), PanK (COG5146), PoK (COG1829), CAB4 (COG1019)
